1,4-dihydroxy-2-naphthoate biosynthesis in Riemerella columbipharyngis

Class: Quinol/quinone metabolism. Proteins placed by automatic annotation (unreviewed entries).

Sub-pathway: 1,4-dihydroxy-2-naphthoate from chorismate
Step 2 of 7: 2-succinyl-5-enolpyruvyl-6-hydroxy-3-cyclohexene-1-carboxylic-acid synthase (EC 2.2.1.9). Genes: menD (SAMN05421544_1119, A0A1G7DFY8)
  isochorismate + 2-oxoglutarate + H(+) = 5-enolpyruvoyl-6-hydroxy-2-succinyl-cyclohex-3-ene-1-carboxylate + CO2 [RHEA:25593]
Step 6 of 7: 1,4-dihydroxy-2-naphthoyl-CoA synthase (EC 4.1.3.36). Genes: menB (SAMN05421544_10338, A0A1G7A6R9)
  2-succinylbenzoyl-CoA + H(+) = 1,4-dihydroxy-2-naphthoyl-CoA + H2O [RHEA:26562]
